RNA processing > RNA surveillance > non-canonical RNA decapping and decay
Magnolia biondii, MapMan bin assignment (PLAZA 5.0)

Identifier: 16.4.3
Parent bin: RNA processing > RNA surveillance
Child terms with annotated genes: RNA processing > RNA surveillance > non-canonical RNA decapping and decay > decapping nuclease (DXO1) (2); RNA processing > RNA surveillance > non-canonical RNA decapping and decay > exoribonuclease (RAT1/XRN2) (3)

RNA processing > RNA surveillance > non-canonical RNA decapping and decay > decapping nuclease (DXO1) (2):
- MBI04_g46822_MAGBIO
- MBI04_g38568_MAGBIO

RNA processing > RNA surveillance > non-canonical RNA decapping and decay > exoribonuclease (RAT1/XRN2) (3):
MBI04_g31974_MAGBIO, MBI09_g29274_MAGBIO, MBI18_g09965_MAGBIO
